Organism: Micromonospora violae. Proteins placed by automatic annotation (unreviewed entries).

Other members. Genes: EV382_0138 (A0A4Q7U828)

Pathway: acetoin degradation (ketone degradation) in Micromonospora violae.
